Transport, extracellular in Lactobacillus wasatchensis WDC04
Subsystem of EMBL GEMs Lactobacillus wasatchensis WDC04, a genome-scale metabolic model of Lactobacillus wasatchensis WDC04. It holds 45 reactions and 23 genes.
The model file names no subsystems; reactions are grouped by the subsystem or pathway that their identifiers have in BiGG, VMH, KEGG or MetaCyc, so a group may be only a fragment of its pathway.

1. Acetaldehyde reversible transport (ACALDt)
   Acetaldehyde [extracellular space] <-> Acetaldehyde [cytosol]
   Genes: none (spontaneous)

2. Acetate reversible transport via proton symport (ACt2r)
   Acetate [extracellular space] + H+ [extracellular space] <-> Acetate [cytosol] + H+ [cytosol]

3. 2 oxoglutarate reversible transport via symport (AKGt2r)
   2-Oxoglutarate [extracellular space] + H+ [extracellular space] <-> 2-Oxoglutarate [cytosol] + H+ [cytosol]
   Genes: WP_044010848.1

4. L arganine reversible transport via proton symport (ARGt2r)
   L-Arginine [extracellular space] + H+ [extracellular space] -> L-Arginine [cytosol] + H+ [cytosol]
   Genes: WP_044010149.1

5. Benzoate transport (diffusion) (BZt)
   Benzoate [extracellular space] <-> Benzoate [cytosol]
   Genes: none (spontaneous)

6. Choline transport via proton symport (CHLt2)
   Choline [extracellular space] + H+ [extracellular space] <-> Choline [cytosol] + H+ [cytosol]
   Genes: WP_044010255.1

7. CO2 transporter via diffusion (CO2t)
   CO2 [extracellular space] <-> CO2 [cytosol]
   Genes: none (spontaneous)

8. Cytidine transport in via sodium symport (CYTDt4)
   Cytidine [extracellular space] + Sodium [extracellular space] -> Cytidine [cytosol] + Sodium [cytosol]
   Genes: WP_044009844.1

9. Deoxyadenosine transport in via proton symport (DADNt2)
   Deoxyadenosine [extracellular space] + H+ [extracellular space] -> Deoxyadenosine [cytosol] + H+ [cytosol]

10. Deoxycytidine transport in via proton symport (DCYTt2)
   Deoxycytidine [extracellular space] + H+ [extracellular space] -> Deoxycytidine [cytosol] + H+ [cytosol]

11. D lactate transport via proton symport (D_LACt2)
   H+ [extracellular space] + D-Lactate [extracellular space] <-> H+ [cytosol] + D-Lactate [cytosol]

12. Deoxyribose transport via ABC system (DRIBabc)
   ATP [cytosol] + H2O [cytosol] + Deoxyribose [extracellular space] -> ADP [cytosol] + H+ [cytosol] + Phosphate [cytosol] + Deoxyribose [cytosol]

13. Deoxyuridine transport in via proton symport (DURIt2)
   Deoxyuridine [extracellular space] + H+ [extracellular space] -> Deoxyuridine [cytosol] + H+ [cytosol]

14. Ethanolamine transport via diffusion  extracellular (ETHAt)
   Ethanolamine [extracellular space] <-> Ethanolamine [cytosol]

15. Formate transport via diffusion (FORt)
   Formate [extracellular space] <-> Formate [cytosol]

16. Fumarate transport via proton symport (3 H) (FUMt2_3)
   Fumarate [extracellular space] + 3 H+ [extracellular space] -> Fumarate [cytosol] + 3 H+ [cytosol]
   Genes: WP_044009804.1

17. D-glucose transport in via proton symport (GLCt2)
   D-Glucose [extracellular space] + H+ [extracellular space] -> D-Glucose [cytosol] + H+ [cytosol]
   Genes: WP_082040927.1

18. Glyceraldehyde facilitated diffusion (GLYALDt)
   D-Glyceraldehyde [extracellular space] <-> D-Glyceraldehyde [cytosol]
   Genes: WP_044009779.1 or WP_044011159.1

19. Glycolate transport via proton symport, reversible (GLYCLTt2r)
   Glycolate [extracellular space] + H+ [extracellular space] <-> Glycolate [cytosol] + H+ [cytosol]

20. Glycerol transport via channel (GLYCt)
   Glycerol [cytosol] <-> Glycerol [extracellular space]
   Genes: WP_044009779.1 or WP_044011159.1

21. Glycine reversible transport via proton symport (GLYt2r)
   Glycine [extracellular space] + H+ [extracellular space] <-> Glycine [cytosol] + H+ [cytosol]
   Genes: WP_044011357.1

22. Guanine reversible transport via proton symport (GUAt2r)
   Guanine [extracellular space] + H+ [extracellular space] -> Guanine [cytosol] + H+ [cytosol]
   Genes: WP_044010242.1

23. H2O transport via diffusion (H2Ot)
   H2O [extracellular space] <-> H2O [cytosol]
   Genes: WP_044009779.1 (can also be spontaneous)

24. H2St
   Hydrogen sulfide [extracellular space] <-> Hydrogen sulfide [cytosol]
   Genes: none (spontaneous)

25. Hypoxanthine reversible transport via proton symport (HXANt2r)
   H+ [extracellular space] + Hypoxanthine [extracellular space] -> H+ [cytosol] + Hypoxanthine [cytosol]
   Genes: WP_044010242.1

26. Potassium reversible transport  via proton symport (Kt2r)
   H+ [extracellular space] + Potassium [extracellular space] -> H+ [cytosol] + Potassium [cytosol]
   Genes: WP_044009853.1 or WP_044010381.1

27. Lactose transport via proton symport (LCTSt)
   H+ [extracellular space] + Lactose [extracellular space] <-> H+ [cytosol] + Lactose [cytosol]

28. L lysine reversible transport via proton symport (LYSt2r)
   H+ [extracellular space] + L-Lysine [extracellular space] -> H+ [cytosol] + L-Lysine [cytosol]
   Genes: WP_044011334.1

29. Melibiose transport in via symport (MELIBt2)
   H+ [extracellular space] + Melibiose [extracellular space] -> H+ [cytosol] + Melibiose [cytosol]
   Genes: WP_044010910.1

30. Sodium proton antiporter  HNA is 11 (NAt3_1)
   Sodium [cytosol] + H+ [extracellular space] -> H+ [cytosol] + Sodium [extracellular space]
   Genes: WP_044010129.1 or WP_044010200.1 or WP_044010238.1

31. Sodium proton antiporter (H:NA is 1.5) (NAt3_15)
   2 Sodium [cytosol] + 3 H+ [extracellular space] -> 3 H+ [cytosol] + 2 Sodium [extracellular space]
   Genes: WP_044010418.1

32. Ammonia reversible transport (NH4t)
   Ammonium [extracellular space] <-> Ammonium [cytosol]
   Genes: WP_044011240.1 (can also be spontaneous)

33. NO transport (diffusion) (NOt)
   Nitric oxide [extracellular space] <-> Nitric oxide [cytosol]

34. O2 transport  diffusion (O2t)
   O2 [extracellular space] <-> O2 [cytosol]
   Genes: none (spontaneous)

35. Pantothenate reversible transport via proton symport (PNTOt2)
   H+ [extracellular space] + (R)-Pantothenate [extracellular space] <-> H+ [cytosol] + (R)-Pantothenate [cytosol]

36. Putrescine/ornithine antiporter (PTRCORNt7)
   Ornithine [cytosol] + Putrescine [extracellular space] <-> Putrescine [cytosol] + Ornithine [extracellular space]
   Genes: WP_044010527.1 or WP_044011229.1

37. Putrescine transport in via proton symport, reversible (PTRCt2)
   H+ [extracellular space] + Putrescine [extracellular space] -> H+ [cytosol] + Putrescine [cytosol]
   Genes: WP_044011229.1

38. Pyridoxine transport via diffusion (PYDXNtr)
   Pyridoxine [extracellular space] <-> Pyridoxine [cytosol]

39. Spermidine transport out via proton antiport (SPMDt3)
   Spermidine [cytosol] + H+ [extracellular space] -> H+ [cytosol] + Spermidine [extracellular space]
   Genes: WP_044011241.1

40. Succinate transport via proton symport (SUCCt2r)
   H+ [extracellular space] + Succinate [extracellular space] <-> H+ [cytosol] + Succinate [cytosol]
   Genes: WP_044010848.1

41. Thymidine transport in via sodium symport (THMDt4)
   Sodium [extracellular space] + Thymidine [extracellular space] -> Sodium [cytosol] + Thymidine [cytosol]
   Genes: WP_044009844.1

42. Thiamine transport in via proton symport (THMt2)
   H+ [extracellular space] + Thiamin [extracellular space] -> H+ [cytosol] + Thiamin [cytosol]

43. Urea transport via facilitate diffusion (UREAt)
   Urea [extracellular space] <-> Urea [cytosol]
   Genes: WP_044009779.1 or WP_044011159.1

44. Uridine transport in via sodium symport (URIt4)
   Sodium [extracellular space] + Uridine [extracellular space] -> Sodium [cytosol] + Uridine [cytosol]
   Genes: WP_044009844.1

45. Xanthine reversible transport (XANt)
   Xanthine [extracellular space] <-> Xanthine [cytosol]
   Genes: WP_082040896.1